Organism: Ziziphus jujuba
Source: PlantRegMap
Method: promoter motif matches that lie in conserved elements or pass the FunTFBS conservation filter

Targets with a functional binding site (FunTFBS) (2):
LOC107429433 LOC107403263

Targets with a motif in a conserved element (17):
LOC107405513, LOC107416004, LOC107431151, LOC107432546, LOC107433390, LOC107406939, LOC107435549, LOC107417798, LOC107429853, LOC107405510, LOC107405512, LOC107427887, LOC107416790, LOC107415050, LOC107428746, LOC107403512, LOC107417265

Regulon: LOC107411598 targets
Product: uncharacterized LOC107411598
